# Lipid metabolism > glycerolipid biosynthesis > phosphatidylcholine > choline homeostasis > choline kinase

Organism: Zoysia japonica ssp. nagirizaki
Source: MapMan bin assignment (PLAZA 5.0)

Genes assigned to this bin (4):
Zjn_sc00029.1.g04240.1.sm.mkhc, Zjn_sc00005.1.g04110.1.sm.mkhc, Zjn_sc00011.1.g01700.1.sm.mkhc, Zjn_sc00027.1.g03530.1.sm.mkhc

Identifier: 5.2.5.5.2
Parent bin: Lipid metabolism > glycerolipid biosynthesis > phosphatidylcholine > choline homeostasis
